DUMP biosynthesis in Pontibacter fetidus

Class: Pyrimidine metabolism. Proteins placed by automatic annotation (unreviewed entries).

Sub-pathway: dUMP from dCTP (dUTP route)
Step 2 of 2: dUTP diphosphatase (EC 3.6.1.23). Genes: dut (GWO68_14455, A0A6B2H420)
  dUTP + H2O = dUMP + diphosphate + H(+) [RHEA:10248]
